Organism: Aestuariirhabdus litorea. Proteins placed by automatic annotation (unreviewed entries).

Other members. Genes: nifE (D0544_13830, A0A3P3VKL7), nifB (D0544_13690, A0A3P3VKR5), nifN (D0544_13825, A0A3P3VQ35)

Pathway: Fe-Mo cofactor biosynthesis (cofactor biosynthesis) in Aestuariirhabdus litorea.
